Pentose and glucuronate interconversions - Trueperella pecoris
KEGG pathway tpec00040
Organism: Trueperella pecoris (Prokaryotes > Bacteria > Actinomycetota > Trueperella)
Genes are placed on KEGG's reference pathway by orthology. The organism may not use every step.
Class: Metabolism > Carbohydrate metabolism

## Glucuronate degradation, glucuronate => pyruvate + glyceraldehyde-3P (module M00061, complete in this genome)
1) D-Glucuronate <=> D-Fructuronate (R01482, EC 5.3.1.12). Catalysed by glucuronate isomerase: uxaC (HLG82_09255).
2) D-Fructuronate <=> D-Mannonate. D-Mannonate + NAD+ <=> D-Fructuronate + NADH + H+ (R02454, EC 1.1.1.57). Catalysed by fructuronate reductase: HLG82_09510.
3) D-Mannonate <=> 2-Dehydro-3-deoxy-D-gluconate. D-Mannonate <=> 2-Dehydro-3-deoxy-D-gluconate + H2O (R05606, EC 4.2.1.8). Catalysed by mannonate dehydratase: uxuA (HLG82_09505).
4) 2-Dehydro-3-deoxy-D-gluconate <=> 2-Dehydro-3-deoxy-6-phospho-D-gluconate. ATP + 2-Dehydro-3-deoxy-D-gluconate <=> ADP + 2-Dehydro-3-deoxy-6-phospho-D-gluconate (R01541, EC 2.7.1.45). Catalysed by 2-dehydro-3-deoxygluconokinase: HLG82_09495.
5) 2-Dehydro-3-deoxy-6-phospho-D-gluconate <=> Pyruvate + D-Glyceraldehyde 3-phosphate. 2-Dehydro-3-deoxy-6-phospho-D-gluconate <=> D-Glyceraldehyde 3-phosphate + Pyruvate (R05605, EC 4.1.2.14). Catalysed by 2-dehydro-3-deoxyphosphogluconate aldolase / (4S)-4-hydroxy-2-oxoglutarate aldolase: eda (HLG82_09500).

## Further reactions
beta-D-Glucuronoside => D-Glucuronate. H2O + beta-D-Glucuronoside <=> D-Glucuronate + Alcohol (R01478, EC 3.2.1.31). Catalysed by beta-glucuronidase: uidA (HLG82_03735).
Xylitol <=> D-Xylulose. Xylitol + NAD+ <=> D-Xylulose + NADH + H+ (R01896, EC 1.1.1.14). Catalysed by L-iditol 2-dehydrogenase: HLG82_08295.
D-Galacturonate <=> D-Tagaturonate (R01983, EC 5.3.1.12). Catalysed by glucuronate isomerase: uxaC.
D-Ribulose 5-phosphate <=> D-Xylulose 5-phosphate (R01529, EC 5.1.3.1). Catalysed by ribulose-phosphate 3-epimerase: rpe (HLG82_04895).
D-Ribulose <=> D-Ribulose 5-phosphate. ATP + D-Ribulose <=> ADP + D-Ribulose 5-phosphate (R01526, EC 2.7.1.16). Catalysed by L-ribulokinase: HLG82_08310.
L-Ribulose <=> L-Ribulose 5-phosphate. ATP + L-Ribulose <=> ADP + L-Ribulose 5-phosphate (R02439, EC 2.7.1.16). Catalysed by L-ribulokinase: HLG82_08310.
L-Ribulose 5-phosphate <=> D-Xylulose 5-phosphate (R05850, EC 5.1.3.4). Catalysed by L-ribulose-5-phosphate 4-epimerase: HLG82_08305.

## Compounds on the reference map, across all species
Pyruvate; 2-Oxoglutarate; UDP-glucose; D-Glucose 1-phosphate; Glycerone phosphate; Glycerol; UDP-glucuronate; D-Xylose; D-Glucuronate; D-Ribulose 5-phosphate; 2-Dehydro-3-deoxy-D-gluconate; D-Arabinose; D-Xylulose 5-phosphate; L-Arabinose; Glycolaldehyde; D-Ribulose; D-Xylulose; L-Xylulose; D-Galacturonate; Xylitol; 2,5-Dioxopentanoate; Pectate; Ribitol; D-Lyxose; D-Xylonate; L-Ribulose; D-Mannonate; L-Arabitol; D-Tagaturonate; 3-Dehydro-L-gulonate; Pectin; CDP-ribitol; L-Gulonate; D-Altronate; D-Fructuronate; D-Ribitol 5-phosphate; L-Ribulose 5-phosphate; L-Lyxose; D-Arabitol; D-Xylonolactone; Digalacturonate; L-Glyceraldehyde; D-Xylono-1,4-lactone; beta-D-Glucuronoside; L-Xylulose 5-phosphate; 2-Dehydro-3-deoxy-D-xylonate; 5-Dehydro-4-deoxy-D-glucuronate; (4S)-4,6-Dihydroxy-2,5-dioxohexanoate; (4R,5S)-4,5,6-Trihydroxy-2,3-dioxohexanoate; D-Glucuronate 1-phosphate; L-Xylonate; L-Lyxonate; 4-(4-Deoxy-alpha-D-gluc-4-enuronosyl)-D-galacturonate; L-Xylulose 1-phosphate; 3-Dehydro-L-gulonate 6-phosphate; L-Galactonate; 2-Dehydro-3-deoxy-L-galactonate; D-Ribulose 1-phosphate; 4-Deoxy-L-threo-hex-4-enopyranuronate

## Modules complete in this genome
Glucuronate degradation, glucuronate => pyruvate + glyceraldehyde-3P (M00061)

## Related pathways
Glycolysis / Gluconeogenesis; Citrate cycle (TCA cycle); Pentose phosphate pathway; Galactose metabolism; Ascorbate and aldarate metabolism; Amino sugar and nucleotide sugar metabolism; Glycerolipid metabolism; Inositol phosphate metabolism; Riboflavin metabolism
